Pyruvate oxidation in Candidatus Methylospira mobilis Shm1

Genome GCF_009498235.1 (Gammaproteobacteria); 9 of 10 orthologous groups present.

- AcoB, Pyruvate/2-oxoglutarate/acetoin dehydrogenase complex, dehydrogenase (E1) component, beta subunit (COG0022; EC 1.2.4.1): F6R98_RS03870 (WP_153247854.1, 361 aa)
- AceF, Pyruvate/2-oxoglutarate dehydrogenase complex, dihydrolipoamide acyltransferase (E2) component (COG0508; EC 2.3.1.12): F6R98_RS01965 (WP_153247521.1, 437 aa), F6R98_RS02385 (WP_153247595.1, 418 aa)
- PorA, Pyruvate:ferredoxin oxidoreductase or related 2-oxoacid:ferredoxin oxidoreductase, alpha subunit (COG0674; EC 1.2.7.1): F6R98_RS04730 (WP_153247997.1, 1194 aa)
- PorB, Pyruvate:ferredoxin oxidoreductase or related 2-oxoacid:ferredoxin oxidoreductase, beta subunit (COG1013; EC 1.2.7.1): F6R98_RS04730 (WP_153247997.1, 1194 aa)
- PorG, Pyruvate:ferredoxin oxidoreductase or related 2-oxoacid:ferredoxin oxidoreductase, gamma subunit (COG1014; EC 1.2.7.1): F6R98_RS04730 (WP_153247997.1, 1194 aa)
- AcoA, TPP-dependent pyruvate or acetoin dehydrogenase subunit alpha (COG1071; EC 1.2.4.1): F6R98_RS03875 (WP_153247855.1, 323 aa)
- PorD, Pyruvate:ferredoxin oxidoreductase or related 2-oxoacid:ferredoxin oxidoreductase, delta subunit (COG1144; EC 1.2.7.1): F6R98_RS04725 (WP_153250907.1, 548 aa)
- AceE, Pyruvate dehydrogenase complex, dehydrogenase (E1) component (COG2609; EC 1.2.4.1): F6R98_RS01970 (WP_153247522.1, 895 aa)
- PDC1, TPP-dependent 2-oxoacid decarboxylase, includes indolepyruvate decarboxylase (COG3961; EC 4.1.1.1): F6R98_RS14485 (WP_153249655.1, 543 aa)
Not found in this genome: PflD (COG1882)
